Methylglyoxal degradation in Vibrio hangzhouensis

Class: Secondary metabolite metabolism. Proteins placed by automatic annotation (unreviewed entries).

Sub-pathway: (R)-lactate from methylglyoxal
Step 1 of 2: lactoylglutathione lyase (EC 4.4.1.5). Genes: SAMN04488244_101366 (A0A1H5SJ04)
  (R)-S-lactoylglutathione = methylglyoxal + glutathione [RHEA:19069]
Step 2 of 2: hydroxyacylglutathione hydrolase (EC 3.1.2.6). Genes: gloB (SAMN04488244_12339, A0A1H6BLP9)
  an S-(2-hydroxyacyl)glutathione + H2O = a 2-hydroxy carboxylate + glutathione + H(+) [RHEA:21864]
